Regulon: Lj3g3v2057510 targets
Species: Lotus japonicus
Database: PlantRegMap
Method: promoter motif matches that lie in conserved elements or pass the FunTFBS conservation filter

Targets with a functional binding site (FunTFBS) (275):
Lj0g3v0002609 Lj0g3v0010179 Lj0g3v0019489 Lj0g3v0020599 Lj0g3v0026859 Lj0g3v0026869 Lj0g3v0036239 Lj0g3v0039979 Lj0g3v0041349 Lj0g3v0043319 Lj0g3v0043329 Lj0g3v0043369 Lj0g3v0046099 Lj0g3v0046109 Lj0g3v0050109 Lj0g3v0050669 Lj0g3v0053779 Lj0g3v0055429 Lj0g3v0056719 Lj0g3v0060069 Lj0g3v0061449 Lj0g3v0066219 Lj0g3v0070729 Lj0g3v0073189 Lj0g3v0075429
Lj0g3v0075439 Lj0g3v0075449 Lj0g3v0080899 Lj0g3v0081149 Lj0g3v0088619 Lj0g3v0089459.2 Lj0g3v0096009 Lj0g3v0096019 Lj0g3v0102579 Lj0g3v0105559 Lj0g3v0109919 Lj0g3v0111709 Lj0g3v0120549 Lj0g3v0120989 Lj0g3v0122179 Lj0g3v0122189 Lj0g3v0124499 Lj0g3v0124509 Lj0g3v0124529 Lj0g3v0129189 Lj0g3v0132179 Lj0g3v0134629 Lj0g3v0135109 Lj0g3v0140629 Lj0g3v0140639
Lj0g3v0142949 Lj0g3v0145489 Lj0g3v0148169 Lj0g3v0158209 Lj0g3v0160259 Lj0g3v0160289 Lj0g3v0160469 Lj0g3v0165119 Lj0g3v0168649 Lj0g3v0172019 Lj0g3v0175149 Lj0g3v0176399 Lj0g3v0178529 Lj0g3v0178539 Lj0g3v0179919 Lj0g3v0180469 Lj0g3v0188319 Lj0g3v0189609 Lj0g3v0190599 Lj0g3v0196459 Lj0g3v0199749 Lj0g3v0204189 Lj0g3v0208279 Lj0g3v0216689 Lj0g3v0234019
Lj0g3v0246859 Lj0g3v0247349 Lj0g3v0251979 Lj0g3v0262759 Lj0g3v0264069 Lj0g3v0275649 Lj0g3v0276369 Lj0g3v0278089 Lj0g3v0278099 Lj0g3v0278419 Lj0g3v0279559 Lj0g3v0280479 Lj0g3v0280719 Lj0g3v0288079 Lj0g3v0305529 Lj0g3v0310269 Lj0g3v0312909 Lj0g3v0312919 Lj0g3v0317879 Lj0g3v0322499 Lj0g3v0330249 Lj0g3v0335939 Lj0g3v0335949 Lj0g3v0340059 Lj0g3v0345479
Lj0g3v0348759 Lj0g3v0351649 Lj0g3v0358809 Lj0g3v0361359 Lj0g3v0361379 Lj1g3v0112810 Lj1g3v0265410 Lj1g3v0317980 Lj1g3v0395710 Lj1g3v0410090 Lj1g3v0410100 Lj1g3v0414620 Lj1g3v0414630 Lj1g3v0593360 Lj1g3v0605070 Lj1g3v0672660 Lj1g3v1134010 Lj1g3v1318170 Lj1g3v1363250 Lj1g3v1786110 Lj1g3v1788100 Lj1g3v2126080 Lj1g3v2267270 Lj1g3v2313130 Lj1g3v2313140
Lj1g3v2315350 Lj1g3v2447060 Lj1g3v2580810 Lj1g3v2611630 Lj1g3v2624820 Lj1g3v2823890 Lj1g3v2896170 Lj1g3v3063870 Lj1g3v3330290 Lj1g3v3384680 Lj1g3v3402240 Lj1g3v3556880 Lj1g3v3716310 Lj1g3v4012900 Lj1g3v4139490 Lj1g3v4516170 Lj1g3v4516280 Lj1g3v4690430 Lj1g3v4763510 Lj1g3v4830270 Lj1g3v5035070 Lj1g3v5062500 Lj2g3v0062030 Lj2g3v0146540 Lj2g3v0167070
Lj2g3v0533680 Lj2g3v0609600 Lj2g3v0810980 Lj2g3v1069310 Lj2g3v1105070 Lj2g3v1349420.3 Lj2g3v1378920 Lj2g3v1378930 Lj2g3v1389020 Lj2g3v1389430 Lj2g3v1415170 Lj2g3v1455070 Lj2g3v1455080 Lj2g3v1728760 Lj2g3v1874590 Lj2g3v1984630 Lj2g3v1984640 Lj2g3v1984650 Lj2g3v1984890 Lj2g3v1984910 Lj2g3v2002410 Lj2g3v2277510 Lj2g3v2416030 Lj2g3v2902340 Lj2g3v3007350
Lj2g3v3133710 Lj2g3v3224560 Lj2g3v3245700 Lj2g3v3337180 Lj3g3v0275840 Lj3g3v0307990 Lj3g3v0950750 Lj3g3v1089440 Lj3g3v1204540 Lj3g3v1404150 Lj3g3v1527840 Lj3g3v1542470 Lj3g3v1581530 Lj3g3v2186920 Lj3g3v2186930 Lj3g3v2330860 Lj3g3v2453380 Lj3g3v2564450 Lj3g3v2994540 Lj3g3v3336070 Lj3g3v3513410 Lj3g3v3513660 Lj3g3v3527390 Lj3g3v3627840 Lj4g3v0190030
Lj4g3v0268700 Lj4g3v0341110 Lj4g3v0451240 Lj4g3v0496720 Lj4g3v0620110 Lj4g3v1288490 Lj4g3v1329900 Lj4g3v1399960 Lj4g3v1596990 Lj4g3v1720860 Lj4g3v1748320 Lj4g3v2203590 Lj4g3v2250360 Lj4g3v2376270 Lj4g3v2379450 Lj4g3v2400720 Lj4g3v2604330 Lj4g3v2731570.2 Lj4g3v2742800 Lj4g3v2742900 Lj4g3v2825540 Lj4g3v2860610 Lj4g3v3019480 Lj5g3v0279300 Lj5g3v0509540
Lj5g3v0539810 Lj5g3v0706490 Lj5g3v0706500 Lj5g3v0841110 Lj5g3v0921030 Lj5g3v0941670 Lj5g3v0975690 Lj5g3v1003520 Lj5g3v1014690 Lj5g3v1015020 Lj5g3v1015320 Lj5g3v1145210 Lj5g3v1176760 Lj5g3v1341910 Lj5g3v1427570 Lj5g3v1511530 Lj5g3v1530040 Lj5g3v1681450 Lj5g3v1699180 Lj5g3v1772510 Lj5g3v1793530 Lj5g3v1872950 Lj5g3v1913920 Lj5g3v1958070 Lj5g3v2027250
Lj5g3v2045160 Lj5g3v2045770 Lj6g3v0028880 Lj6g3v0156210 Lj6g3v0217160 Lj6g3v0521650 Lj6g3v0597010 Lj6g3v0608270 Lj6g3v0927020 Lj6g3v0927030 Lj6g3v0927360 Lj6g3v1018460 Lj6g3v1065690 Lj6g3v1104990 Lj6g3v1126400 Lj6g3v1162920 Lj6g3v1239510 Lj6g3v1370740 Lj6g3v1629720 Lj6g3v1786690 Lj6g3v2043280 Lj6g3v2078020 Lj6g3v2118950 Lj6g3v2245590 Ljchlorog3v0016220

Targets with a motif in a conserved element (1207):
Lj0g3v0001629, Lj0g3v0002439, Lj0g3v0004619, Lj0g3v0004629, Lj0g3v0009099, Lj0g3v0016469, Lj0g3v0020729, Lj0g3v0020849, Lj0g3v0021329, Lj0g3v0026939, Lj0g3v0027019, Lj0g3v0027039, Lj0g3v0027049, Lj0g3v0033089, Lj0g3v0033329, Lj0g3v0040489, Lj0g3v0041669, Lj0g3v0044669, Lj0g3v0045269, Lj0g3v0047739, Lj0g3v0050429, Lj0g3v0052579, Lj0g3v0052609, Lj0g3v0052729, Lj0g3v0052769,
Lj0g3v0052789, Lj0g3v0052799, Lj0g3v0054649, Lj0g3v0054669, Lj0g3v0055369, Lj0g3v0056349, Lj0g3v0056379, Lj0g3v0056389, Lj0g3v0056399, Lj0g3v0056949, Lj0g3v0057019, Lj0g3v0057059, Lj0g3v0057569, Lj0g3v0058109, Lj0g3v0058119, Lj0g3v0058129, Lj0g3v0058219, Lj0g3v0062199, Lj0g3v0062209, Lj0g3v0062229, Lj0g3v0062239, Lj0g3v0062249, Lj0g3v0062849, Lj0g3v0063009, Lj0g3v0067619,
Lj0g3v0068269, Lj0g3v0071619, Lj0g3v0072079, Lj0g3v0077899, Lj0g3v0078179, Lj0g3v0079849, Lj0g3v0080039, Lj0g3v0080619, Lj0g3v0084049, Lj0g3v0084059, Lj0g3v0084069, Lj0g3v0084149, Lj0g3v0084769, Lj0g3v0085399, Lj0g3v0086109, Lj0g3v0087469, Lj0g3v0088269, Lj0g3v0088349, Lj0g3v0092209, Lj0g3v0094169, Lj0g3v0095599, Lj0g3v0102599, Lj0g3v0105949, Lj0g3v0106459, Lj0g3v0106989,
Lj0g3v0106999, Lj0g3v0107009, Lj0g3v0110489, Lj0g3v0110709, Lj0g3v0114249, Lj0g3v0116189, Lj0g3v0116199, Lj0g3v0116209, Lj0g3v0120459, Lj0g3v0121909, Lj0g3v0122379, Lj0g3v0122389, Lj0g3v0122419, Lj0g3v0125619, Lj0g3v0127589, Lj0g3v0127849, Lj0g3v0128699, Lj0g3v0128719, Lj0g3v0132019, Lj0g3v0134669, Lj0g3v0135099, Lj0g3v0135579, Lj0g3v0135589, Lj0g3v0135789, Lj0g3v0139009,
Lj0g3v0139439, Lj0g3v0139479, Lj0g3v0140019, Lj0g3v0140389, Lj0g3v0141119, Lj0g3v0142739, Lj0g3v0143429, Lj0g3v0145379, Lj0g3v0148739, Lj0g3v0151119, Lj0g3v0153849, Lj0g3v0155239, Lj0g3v0156659, Lj0g3v0156999, Lj0g3v0157389, Lj0g3v0157399, Lj0g3v0157409, Lj0g3v0158139, Lj0g3v0162179, Lj0g3v0164139, Lj0g3v0165779, Lj0g3v0166859, Lj0g3v0166869, Lj0g3v0170929, Lj0g3v0177249,
Lj0g3v0180569, Lj0g3v0180899, Lj0g3v0183799, Lj0g3v0186539, Lj0g3v0186669, Lj0g3v0189289, Lj0g3v0189369, Lj0g3v0189389, Lj0g3v0189399, Lj0g3v0191049, Lj0g3v0191059, Lj0g3v0191069, Lj0g3v0194539, Lj0g3v0194569, Lj0g3v0196129, Lj0g3v0196139, Lj0g3v0197999, Lj0g3v0198049, Lj0g3v0199739, Lj0g3v0200599, Lj0g3v0204909, Lj0g3v0205279, Lj0g3v0206599, Lj0g3v0207019, Lj0g3v0213019,
Lj0g3v0214579, Lj0g3v0215929, Lj0g3v0217129, Lj0g3v0217229, Lj0g3v0217479, Lj0g3v0217839, Lj0g3v0219209, Lj0g3v0219909, Lj0g3v0220039, Lj0g3v0223059, Lj0g3v0223759, Lj0g3v0223769, Lj0g3v0224409, Lj0g3v0229899, Lj0g3v0236669, Lj0g3v0238769, Lj0g3v0239839, Lj0g3v0239889, Lj0g3v0240669, Lj0g3v0241119, Lj0g3v0241409, Lj0g3v0243649, Lj0g3v0245099, Lj0g3v0246429, Lj0g3v0246439,
Lj0g3v0247329, Lj0g3v0247359, Lj0g3v0247369, Lj0g3v0249959, Lj0g3v0250299, Lj0g3v0251479, Lj0g3v0251609, Lj0g3v0258149, Lj0g3v0258569, Lj0g3v0260259, Lj0g3v0261739, Lj0g3v0261779, Lj0g3v0264669, Lj0g3v0265389, Lj0g3v0267879, Lj0g3v0267889, Lj0g3v0267899, Lj0g3v0267919, Lj0g3v0268479, Lj0g3v0268829, Lj0g3v0268939, Lj0g3v0269539, Lj0g3v0270799, Lj0g3v0272789.2, Lj0g3v0274109,
Lj0g3v0275389, Lj0g3v0275409, Lj0g3v0277309, Lj0g3v0280649, Lj0g3v0281159, Lj0g3v0285809, Lj0g3v0286559, Lj0g3v0288599, Lj0g3v0288759, Lj0g3v0288769, Lj0g3v0288829, Lj0g3v0288839, Lj0g3v0288909, Lj0g3v0288919, Lj0g3v0289139, Lj0g3v0289289, Lj0g3v0289299, Lj0g3v0289419, Lj0g3v0289559, Lj0g3v0290109, Lj0g3v0290389, Lj0g3v0290519, Lj0g3v0290679, Lj0g3v0290729, Lj0g3v0290739,
Lj0g3v0290909, Lj0g3v0291129, Lj0g3v0291279, Lj0g3v0291349, Lj0g3v0291369, Lj0g3v0291379, Lj0g3v0291589, Lj0g3v0291609, Lj0g3v0291719, Lj0g3v0291729, Lj0g3v0291739, Lj0g3v0291829, Lj0g3v0291849, Lj0g3v0291899, Lj0g3v0291979, Lj0g3v0291989, Lj0g3v0292029, Lj0g3v0292129, Lj0g3v0292189, Lj0g3v0292199, Lj0g3v0292269, Lj0g3v0292289, Lj0g3v0292479, Lj0g3v0292689, Lj0g3v0292699,
Lj0g3v0292719, Lj0g3v0292769, Lj0g3v0293239, Lj0g3v0293369, Lj0g3v0293539, Lj0g3v0293619, Lj0g3v0293629, Lj0g3v0293699, Lj0g3v0293719, Lj0g3v0294059, Lj0g3v0294099, Lj0g3v0294149, Lj0g3v0294199, Lj0g3v0294219, Lj0g3v0294259, Lj0g3v0294279, Lj0g3v0294339, Lj0g3v0294439, Lj0g3v0294459, Lj0g3v0294489, Lj0g3v0294519, Lj0g3v0294599, Lj0g3v0294669, Lj0g3v0294999, Lj0g3v0295049,
Lj0g3v0295059, Lj0g3v0295189, Lj0g3v0295199, Lj0g3v0295439, Lj0g3v0295449, Lj0g3v0295879, Lj0g3v0296159, Lj0g3v0296169, Lj0g3v0296289, Lj0g3v0296299, Lj0g3v0296389, Lj0g3v0296519, Lj0g3v0296559, Lj0g3v0296599, Lj0g3v0296639, Lj0g3v0296809, Lj0g3v0296969, Lj0g3v0297049, Lj0g3v0297159, Lj0g3v0297369, Lj0g3v0297879, Lj0g3v0298149, Lj0g3v0298189, Lj0g3v0298509, Lj0g3v0298629,
Lj0g3v0298689, Lj0g3v0298779, Lj0g3v0298879, Lj0g3v0299039, Lj0g3v0299269, Lj0g3v0299369, Lj0g3v0299379, Lj0g3v0299499, Lj0g3v0299609, Lj0g3v0299699, Lj0g3v0299739, Lj0g3v0299839, Lj0g3v0300099, Lj0g3v0300149, Lj0g3v0300389, Lj0g3v0300429, Lj0g3v0300489, Lj0g3v0300499, Lj0g3v0300569, Lj0g3v0300739, Lj0g3v0301099, Lj0g3v0301109, Lj0g3v0301199, Lj0g3v0301389, Lj0g3v0301729,
Lj0g3v0301909, Lj0g3v0302089, Lj0g3v0302109, Lj0g3v0302169, Lj0g3v0302229, Lj0g3v0302629, Lj0g3v0302639, Lj0g3v0302689, Lj0g3v0302819, Lj0g3v0302839, Lj0g3v0302849, Lj0g3v0302929, Lj0g3v0302939, Lj0g3v0303049, Lj0g3v0303139, Lj0g3v0303399, Lj0g3v0303409, Lj0g3v0303459, Lj0g3v0303519, Lj0g3v0303619, Lj0g3v0303629, Lj0g3v0303889, Lj0g3v0304009, Lj0g3v0304119, Lj0g3v0304649,
Lj0g3v0304739, Lj0g3v0304749, Lj0g3v0304779, Lj0g3v0304789, Lj0g3v0304799, Lj0g3v0305309, Lj0g3v0305339, Lj0g3v0305379, Lj0g3v0305749, Lj0g3v0305839, Lj0g3v0305889, Lj0g3v0305949, Lj0g3v0306029, Lj0g3v0306119, Lj0g3v0306169, Lj0g3v0306179, Lj0g3v0306209, Lj0g3v0306429, Lj0g3v0306439, Lj0g3v0306449, Lj0g3v0306619, Lj0g3v0306649, Lj0g3v0306659, Lj0g3v0306749, Lj0g3v0306759,
Lj0g3v0306809, Lj0g3v0306839, Lj0g3v0307079, Lj0g3v0307099, Lj0g3v0307149, Lj0g3v0307169, Lj0g3v0307189, Lj0g3v0307239, Lj0g3v0307469, Lj0g3v0307869, Lj0g3v0308069, Lj0g3v0308239, Lj0g3v0308269, Lj0g3v0308389, Lj0g3v0308739, Lj0g3v0308879, Lj0g3v0308949, Lj0g3v0309099, Lj0g3v0309229, Lj0g3v0309239, Lj0g3v0309739, Lj0g3v0309749, Lj0g3v0309859, Lj0g3v0309969, Lj0g3v0309989,
Lj0g3v0310039, Lj0g3v0310129, Lj0g3v0310149, Lj0g3v0310159, Lj0g3v0310199, Lj0g3v0310209, Lj0g3v0310229, Lj0g3v0310339, Lj0g3v0310349, Lj0g3v0310409, Lj0g3v0310589, Lj0g3v0310919, Lj0g3v0311059, Lj0g3v0311199, Lj0g3v0311279, Lj0g3v0311309, Lj0g3v0311379, Lj0g3v0311429, Lj0g3v0311459, Lj0g3v0311649, Lj0g3v0311859, Lj0g3v0311879, Lj0g3v0312009, Lj0g3v0312049, Lj0g3v0312089,
Lj0g3v0312129, Lj0g3v0312139, Lj0g3v0312229, Lj0g3v0312489, Lj0g3v0312499, Lj0g3v0312639, Lj0g3v0312789, Lj0g3v0312899, Lj0g3v0313119, Lj0g3v0313419, Lj0g3v0313489, Lj0g3v0313879, Lj0g3v0313909, Lj0g3v0313959, Lj0g3v0313979, Lj0g3v0313999, Lj0g3v0314019, Lj0g3v0314129, Lj0g3v0314369, Lj0g3v0314459, Lj0g3v0314659, Lj0g3v0315069, Lj0g3v0315159, Lj0g3v0315169, Lj0g3v0315269,
Lj0g3v0315819, Lj0g3v0315959, Lj0g3v0315979, Lj0g3v0315989, Lj0g3v0316279, Lj0g3v0316509, Lj0g3v0316519, Lj0g3v0316729, Lj0g3v0316909, Lj0g3v0317069, Lj0g3v0317239, Lj0g3v0317439, Lj0g3v0317449, Lj0g3v0317479, Lj0g3v0317519, Lj0g3v0317739, Lj0g3v0317839, Lj0g3v0317919, Lj0g3v0317969, Lj0g3v0317989, Lj0g3v0317999, Lj0g3v0318009, Lj0g3v0318329, Lj0g3v0318639, Lj0g3v0318649,
Lj0g3v0318939, Lj0g3v0319079, Lj0g3v0319549, Lj0g3v0319559, Lj0g3v0319849, Lj0g3v0319879, Lj0g3v0320379, Lj0g3v0320959, Lj0g3v0320969, Lj0g3v0321159, Lj0g3v0321299, Lj0g3v0321309, Lj0g3v0321329, Lj0g3v0321359, Lj0g3v0321879, Lj0g3v0321889, Lj0g3v0322009, Lj0g3v0322279, Lj0g3v0322319, Lj0g3v0322509, Lj0g3v0322659, Lj0g3v0322799, Lj0g3v0323039, Lj0g3v0323269, Lj0g3v0323339,
Lj0g3v0323349, Lj0g3v0323379, Lj0g3v0323459, Lj0g3v0323669, Lj0g3v0323849, Lj0g3v0323919, Lj0g3v0323949, Lj0g3v0324159, Lj0g3v0324179, Lj0g3v0324289, Lj0g3v0324329, Lj0g3v0324449, Lj0g3v0324459, Lj0g3v0324479, Lj0g3v0324489, Lj0g3v0324869, Lj0g3v0325169, Lj0g3v0325469, Lj0g3v0325649, Lj0g3v0325659, Lj0g3v0325869, Lj0g3v0325959, Lj0g3v0325999, Lj0g3v0326089, Lj0g3v0326099,
Lj0g3v0326189, Lj0g3v0326559, Lj0g3v0326909, Lj0g3v0326979, Lj0g3v0327099, Lj0g3v0327529, Lj0g3v0327549, Lj0g3v0327559, Lj0g3v0327889, Lj0g3v0327899, Lj0g3v0327909, Lj0g3v0327929, Lj0g3v0328479, Lj0g3v0328759, Lj0g3v0328999, Lj0g3v0329019, Lj0g3v0329229, Lj0g3v0329499, Lj0g3v0329519, Lj0g3v0329589, Lj0g3v0329849, Lj0g3v0329899, Lj0g3v0330179, Lj0g3v0330189, Lj0g3v0330199,
Lj0g3v0330219, Lj0g3v0330229, Lj0g3v0330279, Lj0g3v0330299, Lj0g3v0330309, Lj0g3v0330319, Lj0g3v0330369, Lj0g3v0330389, Lj0g3v0330409, Lj0g3v0330419, Lj0g3v0330599, Lj0g3v0331079, Lj0g3v0331119, Lj0g3v0331199, Lj0g3v0331209, Lj0g3v0331279, Lj0g3v0331349, Lj0g3v0331469, Lj0g3v0331579, Lj0g3v0331669, Lj0g3v0331909, Lj0g3v0332029, Lj0g3v0332039, Lj0g3v0332369, Lj0g3v0332469,
Lj0g3v0332689, Lj0g3v0332709, Lj0g3v0332739, Lj0g3v0332869, Lj0g3v0332889, Lj0g3v0332969, Lj0g3v0333459, Lj0g3v0333739, Lj0g3v0333789, Lj0g3v0333879, Lj0g3v0333889, Lj0g3v0334079, Lj0g3v0334189, Lj0g3v0334279, Lj0g3v0334319, Lj0g3v0334419, Lj0g3v0334509, Lj0g3v0334599, Lj0g3v0334769, Lj0g3v0334789, Lj0g3v0334799, Lj0g3v0334969, Lj0g3v0335009, Lj0g3v0335019, Lj0g3v0335039,
Lj0g3v0335139, Lj0g3v0335179, Lj0g3v0335209, Lj0g3v0335219, Lj0g3v0335229, Lj0g3v0335349, Lj0g3v0335359, Lj0g3v0335369, Lj0g3v0335389, Lj0g3v0335439, Lj0g3v0335589, Lj0g3v0335619, Lj0g3v0335629, Lj0g3v0335789, Lj0g3v0336049, Lj0g3v0336069, Lj0g3v0336209, Lj0g3v0336249, Lj0g3v0336259, Lj0g3v0336289, Lj0g3v0336299, Lj0g3v0336769, Lj0g3v0337189, Lj0g3v0337199, Lj0g3v0337309,
Lj0g3v0337319, Lj0g3v0337619, Lj0g3v0337779, Lj0g3v0338229, Lj0g3v0338329, Lj0g3v0338409, Lj0g3v0338419, Lj0g3v0338559, Lj0g3v0338649, Lj0g3v0338909, Lj0g3v0338969, Lj0g3v0339159, Lj0g3v0339379, Lj0g3v0339389, Lj0g3v0339429, Lj0g3v0339719, Lj0g3v0339769, Lj0g3v0339819, Lj0g3v0340089, Lj0g3v0340289, Lj0g3v0340319, Lj0g3v0340389, Lj0g3v0340669, Lj0g3v0340819, Lj0g3v0340879,
Lj0g3v0340989, Lj0g3v0341009, Lj0g3v0341049.3, Lj0g3v0341089, Lj0g3v0341129, Lj0g3v0341149, Lj0g3v0341359, Lj0g3v0341839, Lj0g3v0341949, Lj0g3v0341959, Lj0g3v0342309, Lj0g3v0342369, Lj0g3v0342489, Lj0g3v0342709, Lj0g3v0342809, Lj0g3v0343629, Lj0g3v0343959, Lj0g3v0343979, Lj0g3v0344069, Lj0g3v0344169, Lj0g3v0344299, Lj0g3v0344389, Lj0g3v0344419, Lj0g3v0344519, Lj0g3v0344689,
Lj0g3v0344829, Lj0g3v0345339.3, Lj0g3v0345389, Lj0g3v0345459, Lj0g3v0345799, Lj0g3v0345899, Lj0g3v0346109, Lj0g3v0346169, Lj0g3v0346239, Lj0g3v0346299, Lj0g3v0346309, Lj0g3v0346639, Lj0g3v0346919, Lj0g3v0346999, Lj0g3v0347009, Lj0g3v0347029, Lj0g3v0347269, Lj0g3v0347619, Lj0g3v0347629, Lj0g3v0347719, Lj0g3v0347939, Lj0g3v0348079, Lj0g3v0348169, Lj0g3v0348399, Lj0g3v0348459,
Lj0g3v0348569, Lj0g3v0348869, Lj0g3v0348909, Lj0g3v0348959, Lj0g3v0349069, Lj0g3v0349089, Lj0g3v0349109, Lj0g3v0349159, Lj0g3v0349389, Lj0g3v0349759, Lj0g3v0349849, Lj0g3v0349859, Lj0g3v0349889, Lj0g3v0350019, Lj0g3v0350049, Lj0g3v0350419, Lj0g3v0350719, Lj0g3v0350849, Lj0g3v0350879, Lj0g3v0350899, Lj0g3v0351139, Lj0g3v0351219, Lj0g3v0351369, Lj0g3v0351439, Lj0g3v0351509,
Lj0g3v0351529, Lj0g3v0351669, Lj0g3v0351859, Lj0g3v0351939, Lj0g3v0351979, Lj0g3v0352009, Lj0g3v0352119, Lj0g3v0352139, Lj0g3v0352449, Lj0g3v0352519, Lj0g3v0352529, Lj0g3v0352539, Lj0g3v0352659, Lj0g3v0352689, Lj0g3v0352719, Lj0g3v0352919, Lj0g3v0352929, Lj0g3v0353059, Lj0g3v0353119, Lj0g3v0353209, Lj0g3v0353219, Lj0g3v0353229, Lj0g3v0353369, Lj0g3v0353509, Lj0g3v0353559,
Lj0g3v0353579, Lj0g3v0353869, Lj0g3v0353929, Lj0g3v0354249, Lj0g3v0354309, Lj0g3v0354599, Lj0g3v0354759, Lj0g3v0355119, Lj0g3v0355169, Lj0g3v0355229, Lj0g3v0355409, Lj0g3v0355419, Lj0g3v0355519, Lj0g3v0355529, Lj0g3v0355559, Lj0g3v0355699, Lj0g3v0356019, Lj0g3v0356459, Lj0g3v0356649, Lj0g3v0356839, Lj0g3v0356959, Lj0g3v0356999, Lj0g3v0357039, Lj0g3v0357169, Lj0g3v0357369,
Lj0g3v0357389, Lj0g3v0357509, Lj0g3v0357529, Lj0g3v0357819, Lj0g3v0358139, Lj0g3v0358149, Lj0g3v0358599, Lj0g3v0358699, Lj0g3v0358769, Lj0g3v0359139, Lj0g3v0359229, Lj0g3v0359279, Lj0g3v0359289, Lj0g3v0359499, Lj0g3v0359589, Lj0g3v0359639, Lj0g3v0359749, Lj0g3v0360379, Lj0g3v0360459, Lj0g3v0360469, Lj0g3v0360499, Lj0g3v0360569, Lj0g3v0361019, Lj0g3v0361069, Lj0g3v0361129,
Lj0g3v0361229, Lj0g3v0361629, Lj0g3v0361639, Lj0g3v0361909, Lj0g3v0362109, Lj0g3v0362299, Lj0g3v0362309, Lj0g3v0362479, Lj0g3v0362509, Lj0g3v0362639, Lj0g3v0362679, Lj0g3v0362909, Lj0g3v0362909.4, Lj0g3v0362909.5, Lj0g3v0362969, Lj0g3v0362999, Lj0g3v0363009, Lj0g3v0363049, Lj0g3v0363309, Lj0g3v0363329, Lj0g3v0363649, Lj0g3v0363669, Lj0g3v0364109, Lj0g3v0364279, Lj0g3v0364299,
Lj0g3v0364309, Lj0g3v0364429, Lj0g3v0364449, Lj1g3v0052380, Lj1g3v0112980, Lj1g3v0129660, Lj1g3v0129670, Lj1g3v0131230, Lj1g3v0131240, Lj1g3v0162590, Lj1g3v0268620, Lj1g3v0270240, Lj1g3v0437870, Lj1g3v0579490, Lj1g3v0786370, Lj1g3v0984460, Lj1g3v1036330, Lj1g3v1233770.2, Lj1g3v1318140, Lj1g3v1318160, Lj1g3v1318250, Lj1g3v1357840, Lj1g3v1442550, Lj1g3v1442560, Lj1g3v1442570,
Lj1g3v1454010, Lj1g3v1486190, Lj1g3v1651330, Lj1g3v1662380, Lj1g3v1662390, Lj1g3v1787420, Lj1g3v1787430, Lj1g3v1787600, Lj1g3v1809990, Lj1g3v1816600, Lj1g3v1816610, Lj1g3v1819810, Lj1g3v1932490, Lj1g3v2153410, Lj1g3v2153450, Lj1g3v2195310, Lj1g3v2374830, Lj1g3v2450180, Lj1g3v2534820, Lj1g3v2585650, Lj1g3v2656170, Lj1g3v2738180, Lj1g3v3023710, Lj1g3v3090470, Lj1g3v3221290,
Lj1g3v3231370.4, Lj1g3v3330200, Lj1g3v3330250, Lj1g3v3330570, Lj1g3v3330620, Lj1g3v3330640, Lj1g3v3330650, Lj1g3v3340790, Lj1g3v3342750, Lj1g3v3404500, Lj1g3v3461870, Lj1g3v3542610, Lj1g3v3556890, Lj1g3v3594890, Lj1g3v3716270, Lj1g3v3716280, Lj1g3v3716330, Lj1g3v3847480, Lj1g3v3892330, Lj1g3v3902920, Lj1g3v3902930, Lj1g3v3902960, Lj1g3v3975170, Lj1g3v3975590, Lj1g3v4160170,
Lj1g3v4251220, Lj1g3v4419730, Lj1g3v4447050, Lj1g3v4468020, Lj1g3v4483440, Lj1g3v4578560, Lj1g3v4579050, Lj1g3v4591100, Lj1g3v4591130, Lj1g3v4699700, Lj1g3v4699710, Lj1g3v4729250, Lj1g3v4752480, Lj1g3v4752500, Lj1g3v4752870, Lj1g3v4753100, Lj1g3v4753140, Lj1g3v4804250, Lj1g3v4863080, Lj1g3v4864240, Lj1g3v4901100, Lj1g3v4913220, Lj1g3v4917500, Lj1g3v4981000, Lj1g3v5020710,
Lj1g3v5038220, Lj1g3v5061230, Lj2g3v0027960, Lj2g3v0039220, Lj2g3v0126160, Lj2g3v0146670, Lj2g3v0192050, Lj2g3v0344990, Lj2g3v0345000, Lj2g3v0345020, Lj2g3v0463800, Lj2g3v0483890, Lj2g3v0483900, Lj2g3v0561070, Lj2g3v0592880, Lj2g3v0690350, Lj2g3v0813180, Lj2g3v0911840, Lj2g3v1012940, Lj2g3v1024000, Lj2g3v1024020, Lj2g3v1024030, Lj2g3v1106410, Lj2g3v1106420, Lj2g3v1242260,
Lj2g3v1252640, Lj2g3v1365980, Lj2g3v1436870, Lj2g3v1497180, Lj2g3v1828800, Lj2g3v1890880, Lj2g3v1979640, Lj2g3v2002010, Lj2g3v2002860, Lj2g3v2101960, Lj2g3v2103010, Lj2g3v2125550, Lj2g3v2125560, Lj2g3v2246150, Lj2g3v2314990, Lj2g3v2315010, Lj2g3v2507940, Lj2g3v2561110, Lj2g3v2657280, Lj2g3v2691270, Lj2g3v2691280, Lj2g3v2691290, Lj2g3v2843420, Lj2g3v2843440, Lj2g3v2877190,
Lj2g3v2899920, Lj2g3v2904620, Lj2g3v2905000, Lj2g3v2925120, Lj2g3v3087820, Lj2g3v3089600, Lj2g3v3224520, Lj2g3v3302440, Lj3g3v0044240, Lj3g3v0139620, Lj3g3v0308000, Lj3g3v0323290, Lj3g3v0339090, Lj3g3v0370430, Lj3g3v0420540, Lj3g3v0423930, Lj3g3v0460910, Lj3g3v0515110, Lj3g3v0579150, Lj3g3v0681380, Lj3g3v0755530, Lj3g3v0755540, Lj3g3v0825050, Lj3g3v0826120, Lj3g3v0933440,
Lj3g3v0966410, Lj3g3v0966710, Lj3g3v1113010, Lj3g3v1113160, Lj3g3v1132420, Lj3g3v1132440, Lj3g3v1294580, Lj3g3v1309570, Lj3g3v1393790, Lj3g3v1427070, Lj3g3v1427080, Lj3g3v1541250, Lj3g3v1845280, Lj3g3v1855480, Lj3g3v2168470, Lj3g3v2340930, Lj3g3v2340940, Lj3g3v2340960, Lj3g3v2388670, Lj3g3v2437570, Lj3g3v2484080, Lj3g3v2517670, Lj3g3v2575880, Lj3g3v2575890, Lj3g3v2661970,
Lj3g3v2692990, Lj3g3v2722640, Lj3g3v2905160, Lj3g3v2906190, Lj3g3v2927370, Lj3g3v2927380, Lj3g3v2995600, Lj3g3v2995620, Lj3g3v3006490, Lj3g3v3006540, Lj3g3v3056630, Lj3g3v3056700, Lj3g3v3085510, Lj3g3v3281640, Lj3g3v3374680, Lj3g3v3486850, Lj3g3v3579380, Lj3g3v3639650, Lj3g3v3668690, Lj3g3v3752040, Lj3g3v3752060, Lj4g3v0070710, Lj4g3v0071110, Lj4g3v0073480, Lj4g3v0120310,
Lj4g3v0153710, Lj4g3v0217760, Lj4g3v0338470, Lj4g3v0338540, Lj4g3v0338550, Lj4g3v0343360, Lj4g3v0343370, Lj4g3v0385820, Lj4g3v0450170, Lj4g3v0450630, Lj4g3v0450640, Lj4g3v0450770, Lj4g3v0450780, Lj4g3v0484200, Lj4g3v0523480, Lj4g3v0586770, Lj4g3v0632220, Lj4g3v1223600, Lj4g3v1259040, Lj4g3v1319010, Lj4g3v1330830, Lj4g3v1331350, Lj4g3v1331560, Lj4g3v1331590, Lj4g3v1331600,
Lj4g3v1333420, Lj4g3v1585870, Lj4g3v1597020, Lj4g3v1597040, Lj4g3v1658860, Lj4g3v1736190, Lj4g3v1876820, Lj4g3v1876890, Lj4g3v1877030, Lj4g3v1881560, Lj4g3v1896020, Lj4g3v1972100, Lj4g3v1983660, Lj4g3v2000920, Lj4g3v2107210, Lj4g3v2267700, Lj4g3v2286030, Lj4g3v2400960, Lj4g3v2434860, Lj4g3v2604070, Lj4g3v2605910, Lj4g3v2742910, Lj4g3v2742930, Lj4g3v2871750, Lj4g3v2973670,
Lj4g3v2976860, Lj4g3v3019490, Lj4g3v3030610, Lj4g3v3099290, Lj4g3v3099500, Lj4g3v3114060, Lj4g3v3114350, Lj4g3v3114720, Lj5g3v0196830, Lj5g3v0218100, Lj5g3v0218110, Lj5g3v0279060, Lj5g3v0294870, Lj5g3v0308790, Lj5g3v0404790, Lj5g3v0422430, Lj5g3v0466000, Lj5g3v0526310, Lj5g3v0554360, Lj5g3v0657050, Lj5g3v0657080, Lj5g3v0659720, Lj5g3v0724390, Lj5g3v0724640, Lj5g3v0724650,
Lj5g3v0724660, Lj5g3v0724680, Lj5g3v0843430, Lj5g3v0844490, Lj5g3v0845600, Lj5g3v0855830, Lj5g3v0855870, Lj5g3v1015170, Lj5g3v1015190, Lj5g3v1015200, Lj5g3v1533270, Lj5g3v1602260, Lj5g3v1696700, Lj5g3v1699150, Lj5g3v1699160, Lj5g3v1712600, Lj5g3v1875190, Lj5g3v1903710, Lj5g3v1955590, Lj5g3v1955660, Lj5g3v1955790, Lj5g3v1955840, Lj5g3v2045340, Lj5g3v2046170, Lj5g3v2169530,
Lj5g3v2183640, Lj5g3v2183880, Lj5g3v2258550, Lj5g3v2258560, Lj5g3v2264000, Lj5g3v2288580, Lj5g3v2302650, Lj5g3v2302690, Lj5g3v2302790, Lj6g3v0204610, Lj6g3v0227630, Lj6g3v0352710, Lj6g3v0463440, Lj6g3v0528410, Lj6g3v0920750, Lj6g3v1051210, Lj6g3v1052270, Lj6g3v1104960, Lj6g3v1126280, Lj6g3v1270800, Lj6g3v1329780, Lj6g3v1382280, Lj6g3v1416980, Lj6g3v1418070, Lj6g3v1418080,
Lj6g3v1443350, Lj6g3v1443470, Lj6g3v1450730, Lj6g3v1559310, Lj6g3v1607090, Lj6g3v1692700, Lj6g3v1693060, Lj6g3v1693510, Lj6g3v1693910, Lj6g3v1693920, Lj6g3v1705060, Lj6g3v1883520, Lj6g3v1898160, Lj6g3v1904470, Lj6g3v1915770, Lj6g3v1949710, Lj6g3v2019760, Lj6g3v2168680, Lj6g3v2192090, Lj6g3v2218430, Lj6g3v2218450, Lj6g3v2271030, Ljchlorog3v0000980, Ljchlorog3v0005230, Ljchlorog3v0010780,
Ljchlorog3v0011520, Ljchlorog3v0011600, Ljchlorog3v0015030, Ljchlorog3v0015050, Ljchlorog3v0015170, Ljchlorog3v0015210, Ljchlorog3v0015240
